Biotin biosynthesis in Abyssicoccus albus

Class: Cofactor biosynthesis. Proteins placed by automatic annotation (unreviewed entries).

Sub-pathway: biotin from 7,8-diaminononanoate
Step 2 of 2: biotin synthase (EC 2.8.1.6). Genes: bioB (EDD62_0136, A0A3N5CEL0)
  (4R,5S)-dethiobiotin + (sulfur carrier)-SH + 2 reduced [2Fe-2S]-[ferredoxin] + 2 S-adenosyl-L-methionine = (sulfur carrier)-H + biotin + 2 5'-deoxyadenosine + 2 L-methionine + 2 oxidized [2Fe-2S]-[ferredoxin] [RHEA:22060]
